Nucleotide excision repair - Halomonas binhaiensis
KEGG pathway hbh03420
Organism: Halomonas binhaiensis (Prokaryotes > Bacteria > other Gammaproteobacteria > Halomonas)
The steps and any description are KEGG's general ones. This genome's genes are matched to them by orthology.
Class: Genetic Information Processing > Replication and repair

[Genes]
mfd (E4T21_08070): transcription-repair coupling factor [K03723; EC 5.6.2.4]
uvrA (E4T21_02010): excinuclease ABC subunit UvrA [K03701]
uvrB (E4T21_10140): excinuclease ABC subunit UvrB [K03702]
uvrC (E4T21_11245): excinuclease ABC subunit UvrC [K03703]
uvrD (E4T21_20655): DNA helicase II [K03657; EC 5.6.2.4]
polA (E4T21_01480): DNA polymerase I [K02335; EC 2.7.7.7]
ligA (E4T21_17020): NAD-dependent DNA ligase LigA [K01972; EC 6.5.1.2]
ligB (E4T21_18820): NAD-dependent DNA ligase LigB [K01972; EC 6.5.1.2]
E4T21_18250: ATP-dependent DNA helicase [K10844; EC 5.6.2.3]
